Organism: Hordeum vulgare
Source: MapMan bin assignment (PLAZA 5.0)

Genes assigned to this bin (5):
Horvu_MOREX_1H01G430800, Horvu_MOREX_1H01G496900, Horvu_MOREX_3H01G001900, Horvu_MOREX_3H01G448700, Horvu_MOREX_5H01G586900

MapMan bin: Cell wall organisation > hemicellulose > xyloglucan > biosynthesis > 1,4-beta-glucan synthase (CSLC)
Identifier: 21.2.1.1.1
Parent bin: Cell wall organisation > hemicellulose > xyloglucan > biosynthesis
